Threonine biosynthesis in Fervidibacillus albus MEBiC13591

Genome GCF_026547225.1 (Bacilli); 2 of 3 orthologous groups present.

- ThrB, Homoserine kinase (COG0083; EC 2.7.1.39): OE104_RS14775 (WP_275417537.1, 319 aa)
  L-homoserine + ATP = O-phospho-L-homoserine + ADP + H(+)
- ThrC, Threonine synthase (COG0498; EC 4.2.3.1): OE104_RS14770 (WP_275419209.1, 351 aa)
  O-phospho-L-homoserine + H2O = L-threonine + phosphate
Not found in this genome: SrkA (COG2334)
